Organism: Aliirhizobium cellulosilyticum. Proteins placed by automatic annotation (unreviewed entries).

Sub-pathway: IMP from hypoxanthine
Step 1 of 1: hypoxanthine phosphoribosyltransferase (EC 2.4.2.8). Genes: GGE31_004704 (A0A7W4SU46)
  IMP + diphosphate = hypoxanthine + 5-phospho-alpha-D-ribose 1-diphosphate [RHEA:17973]
  GMP + diphosphate = guanine + 5-phospho-alpha-D-ribose 1-diphosphate [RHEA:25424]

Pathway: IMP biosynthesis via salvage pathway (purine metabolism) in Aliirhizobium cellulosilyticum.
